Vitamins and Cofactor Biosynthesis in Paenibacillus oryzae 1DrF 4
Subsystem of EMBL GEMs Paenibacillus oryzae 1DrF 4, a genome-scale metabolic model of Paenibacillus oryzae 1DrF 4. It holds 8 reactions and 6 genes.
The model file names no subsystems; reactions are grouped by the subsystem or pathway that their identifiers have in BiGG, VMH, KEGG or MetaCyc, so a group may be only a fragment of its pathway.

- Chorismate + H+ + IMP + Phosphoenolpyruvate -> CO2 + 2 Phosphate + Pyruvate + Futalosine in the cytosol. Futalosine synthase, encoded by WP_068683911.1.
- H2O + Futalosine -> Hypoxanthine + De-hypoxanthine futalosine in the cytosol. Futalosine hydrolase (EC 3.2.2.26), no gene assigned.
- 2 S-Adenosyl-L-methionine + 2 Flavodoxin reduced + De-hypoxanthine futalosine -> 2 5'-Deoxyadenosine + 2 Flavodoxin semi oxidized + 2 L-Methionine + Cyclic de-hypoxanthine futalosine in the cytosol. Dehypoxanthinylfutalosine cyclase, encoded by WP_068685115.1 or WP_082967539.1.
- Cyclic de-hypoxanthine futalosine -> 1,4-Dihydroxy-2-naphthoate + D-Glyceraldehyde in the cytosol. 1,4-dihydroxy-6-naphthoate synthase, encoded by WP_068680312.1.
- 4-Amino-5-hydroxymethyl-2-methylpyrimidine + CTP -> 4-Amino-2-methyl-5-phosphomethylpyrimidine + CDP + H+ in the cytosol. Hydroxymethylpyrimidine kinase (CTP), encoded by WP_068681947.1.
- 4-Amino-5-hydroxymethyl-2-methylpyrimidine + UTP -> 4-Amino-2-methyl-5-phosphomethylpyrimidine + H+ + UDP in the cytosol. Hydroxymethylpyrimidine kinase (UTP), encoded by WP_068681947.1.
- 4-Amino-5-hydroxymethyl-2-methylpyrimidine + GTP -> 4-Amino-2-methyl-5-phosphomethylpyrimidine + GDP + H+ in the cytosol. Hydroxymethylpyrimidine kinase (GTP), encoded by WP_068681947.1.
- D-4'-Phosphopantothenate + CTP + L-Cysteine -> N-((R)-4-Phosphopantothenoyl)-L-cysteine + CDP + H+ + Phosphate in the cytosol. Phosphopantothenate-cysteine ligase (EC 6.3.2.5), encoded by WP_068684006.1.